# Asthma - Mesocricetus auratus (golden hamster)
KEGG pathway maua05310
Organism: Mesocricetus auratus (golden hamster) (Eukaryotes > Animals > Mammals > Rodents)
Genes are placed on KEGG's reference pathway by orthology. The organism may not use every step.
Class: Human Diseases > Immune disease

Asthma is a complex syndrome with many clinical phenotypes in both adults and children. Its major characteristics include a variable degree of airflow obstruction, bronchial hyperresponsiveness, and airway inflammation. Inhaled allergens encounter antigen presenting cells (APC) that line the airway. Upon recognition of the antigen and activation by APC, naive T cells differentiate into TH2 cells. Activated TH2 stimulate the formation of IgE by B cells. IgE molecules bind to IgE receptors located on mast cells. The crosslinking of mast-cell-bound IgE by allergens leads to the release of biologically active mediators (histamine, leukotrienes) by means of degranulation and, so, to the immediate symptoms of allergy. Mast cells also release chemotactic factors that contribute to the recruitment of inflammatory cells, particularly eosinophils, whose proliferation and differentiation from bone marrow progenitors is promoted by IL-5. The activation of eosinophils leads to release of toxic granules and oxygen free radicals that lead to tissue damage and promote the development of chronic inflammation.

Interactions and regulation (reference wiring, genes placed by orthology)
  Key: -> activation, -| inhibition, => induced expression, =| repressed expression, --- binding, -+- dissociation, ..> indirect effect, -/- lost interaction, ... state change.
  Cd40lg -> Cd40

Genes
  Tnf (101843732): tumor necrosis factor [K03156]
  Cd40 (101822705): tumor necrosis factor receptor superfamily member 5 isoform X2 [K03160]
  Cd40lg (101834854): CD40 ligand [K03161]
  Il5 (101843124): interleukin-5 [K05428]
  Il4 (101843742): interleukin-4 [K05430]
  Il9 (101831415): interleukin-9 [K05432]
  Il13 (101843388): interleukin-13 [K05435]
  Il10 (101840942): interleukin-10 [K05443]
  101822444: RLA class II histocompatibility antigen, DP alpha-1 chain [K06752]
  101822719: HLA class II histocompatibility antigen, DP beta 1 chain isoform X1 [K06752]
  101828355: H-2 class II histocompatibility antigen, E-U alpha chain [K06752]
  101829780: H-2 class II histocompatibility antigen, I-E beta chain-like [K06752]
  101833734: H-2 class II histocompatibility antigen, I-E beta chain-like [K06752]
  101834602: H-2 class II histocompatibility antigen, A-U alpha chain [K06752]
  101834868: rano class II histocompatibility antigen, A beta chain [K06752]
  101837127: HLA class II histocompatibility antigen, DO alpha chain isoform X1 [K06752]
  101843733: H-2 class II histocompatibility antigen, E-D beta chain-like [K06752]
  101844256: HLA class II histocompatibility antigen, DO beta chain [K06752]
  101844521: class II histocompatibility antigen, M beta 1 chain [K06752]
  101844787: class II histocompatibility antigen, M alpha chain [K06752]
  110339725: H-2 class II histocompatibility antigen, E-D beta chain-like [K06752]
  110339871: H-2 class II histocompatibility antigen, E-S beta chain-like [K06752]
  Fcer1g (101837124): high affinity immunoglobulin epsilon receptor subunit gamma [K07983]
  Fcer1a (101842978): high affinity immunoglobulin epsilon receptor subunit alpha [K08089]
  Ms4a2 (101824644): high affinity immunoglobulin epsilon receptor subunit beta [K08090]
  Prg2 (101842839): bone marrow proteoglycan [K10786]
  Epx (101831321): eosinophil peroxidase [K10788; EC 1.11.1.7]
  101839133: eotaxin [K16597]
